Pathway: RNA polymerase - Saccharothrix hoggarensis
KEGG pathway shog03020
Organism: Saccharothrix hoggarensis (Prokaryotes > Bacteria > Actinomycetota > Saccharothrix)
Derived from the reference map by orthology, which does not show that the pathway is active here.
Only part of this genome's gene assignments is listed here.
Class: Genetic Information Processing > Transcription

[Genes]
* rpoB (ACRAKH_32185): DNA-directed RNA polymerase subunit beta [K03043; EC 2.7.7.6]
* rpoZ (ACRAKH_24035): DNA-directed RNA polymerase subunit omega [K03060; EC 2.7.7.6]
